Stenotrophomonas maltophilia PEG-390

Carbohydrate-active enzymes of this genome, by CAZy family (locus or protein name [GenBank protein]).
Taxonomy ID: 40324
Lineage: cellular organisms; Bacteria; Pseudomonadati; Pseudomonadota; Gammaproteobacteria; Lysobacterales; Lysobacteraceae; Stenotrophomonas; group; Stenotrophomonas maltophilia
Glycoside Hydrolases (GH) in 49 proteins; GlycosylTransferases (GT) in 38 proteins; Polysaccharide Lyases (PL) in 2 proteins; Carbohydrate Esterases (CE) in 6 proteins; Auxiliary Activitys (AA) in 2 proteins; Carbohydrate-Binding Modules (CBM) in 18 proteins

GH2
  FEO91_09765 [QGL88576.1]
GH3
  FEO91_12825 [QGL89139.1]
  FEO91_11325 [QGL88858.1]
  FEO91_01725 [QGL87102.1]
  FEO91_15530 (NagZ) [QGL89624.1]
  FEO91_11300 [QGL88856.1]
GH8
  FEO91_02925 (BcsZ) [QGL87322.1]
GH13
  FEO91_12145 (TreY) [QGL89016.1]
  FEO91_05440 [QGL87784.1]
  FEO91_11645 [QGL88919.1]
  FEO91_05415 [QGL87780.1]
GH15
  FEO91_16520 [QGL89817.1]
GH18
  FEO91_14765 [QGL89486.1]
GH19
  FEO91_08790 [QGL88395.1]
  FEO91_13200 [QGL89204.1]
GH20
  FEO91_17965 [QGL90092.1]
GH23
  FEO91_17885 [QGL90076.1]
  FEO91_07320 [QGL88130.1]
  FEO91_18650 [QGL90221.1]
  FEO91_02085 [QGL87169.1]
GH23+CBM50
  FEO91_04530 [QGL87616.1]
  FEO91_15010 [QGL89530.1]
GH24
  FEO91_04290 [QGL87573.1]
GH31+CBM32+CBM51
  FEO91_19965 [QGL90459.1]
GH43
  FEO91_11290 (fragment) [QGL90762.1]
GH43+CBM91
  FEO91_00210 [QGL86822.1]
  FEO91_11305 [QGL90763.1]
GH67
  FEO91_11315 [QGL90764.1]
GH73
  FEO91_10320 (FlgJ) [QGL88680.1]
GH77
  FEO91_12150 [QGL89017.1]
GH92
  FEO91_11890 [QGL88967.1]
  FEO91_09740 [QGL88571.1]
  FEO91_17555 [QGL90015.1]
GH97
  FEO91_05425 [QGL87781.1]
GH102
  FEO91_00605 [QGL86898.1]
GH103
  FEO91_20860 [QGL90851.1]
  FEO91_18070 (MltB) [QGL90112.1]
GH109
  FEO91_19955 [QGL90457.1]
GH144
  FEO91_14110 [QGL89368.1]
GH186
  FEO91_00305 [QGL86840.1]
GHnc
  FEO91_00785 [QGL86931.1]
  FEO91_13270 [QGL89212.1]
  FEO91_18065 [QGL90111.1]
  FEO91_04795 (MltG) [QGL87664.1]
GT1
  FEO91_20600 [QGL90581.1]
GT2
  FEO91_02910 (BcsA) [QGL87319.1]
  FEO91_20650 [QGL90590.1]
  FEO91_18735 [QGL90237.1]
  FEO91_18490 (MdoH) [QGL90192.1]
  FEO91_02545 [QGL90689.1]
  FEO91_20440 [QGL90550.1]
  FEO91_02850 [QGL87309.1]
  FEO91_16000 [QGL89717.1]
  FEO91_02560 [QGL87255.1]
  FEO91_14285 (PgaC) [QGL89400.1]
GT2+GT2
  FEO91_02535 [QGL90688.1]
GT2+GTnc
  FEO91_16185 [QGL89754.1]
GT4
  FEO91_02540 [QGL87252.1]
  FEO91_17545 [QGL90013.1]
  FEO91_14910 [QGL89511.1]
  FEO91_04135 [QGL87548.1]
  FEO91_09485 [QGL88523.1]
  FEO91_09495 [QGL88525.1]
GT5
  FEO91_12165 (GlgA) [QGL89020.1]
GT9
  FEO91_04570 [QGL87623.1]
GT19
  FEO91_06775 [QGL88028.1]
GT20
  FEO91_16525 (OtsA) [QGL89818.1]
GT28
  FEO91_03130 (MurG) [QGL87362.1]
GT30
  FEO91_17525 [QGL90009.1]
GT41
  FEO91_03650 [QGL87458.1]
GT51
  FEO91_16005 (MtgA) [QGL89718.1]
  FEO91_15810 (PbpC) [QGL89679.1]
  FEO91_16990 [QGL89906.1]
  FEO91_16180 (MrcB) [QGL89753.1]
GT119
  FEO91_03125 (FtsW) [QGL87361.1]
  FEO91_18080 (RodA) [QGL90114.1]
  FEO91_18075 (RodA) [QGL90113.1]
GT121
  FEO91_18740 [QGL90830.1]
  FEO91_17540 [QGL90012.1]
GTnc
  FEO91_02585 [QGL90690.1]
  FEO91_02845 [QGL87308.1]
PL6
  FEO91_11470 [QGL88884.1]
PL17
  FEO91_11475 [QGL88885.1]
CE4+GH153
  FEO91_14280 (PgaB) [QGL89399.1]
CE9
  FEO91_17935 (NagA) [QGL90086.1]
  FEO91_19990 (NagA) [QGL90464.1]
CE11
  FEO91_03160 [QGL87368.1]
CE12
  FEO91_00230 [QGL86826.1]
CE20
  FEO91_11310 [QGL90765.1]
AA10+CBM73
  FEO91_20240 [QGL90513.1]
  FEO91_20245 [QGL90514.1]
CBM12+GH18
  FEO91_02770 [QGL87293.1]
CBM32
  FEO91_09370 [QGL88504.1]
  FEO91_14090 [QGL89365.1]
CBM48+GH13
  FEO91_12155 (TreZ) [QGL89018.1]
  FEO91_12135 (GlgX) [QGL89014.1]
CBM50
  FEO91_18765 [QGL90242.1]
  FEO91_19205 [QGL90323.1]
  FEO91_15275 [QGL89578.1]
  FEO91_07845 [QGL88219.1]
CBMnc+GH13
  FEO91_12160 [QGL89019.1]